# Pantothenate and CoA biosynthesis - Candidatus Amoebophilus asiaticus
KEGG pathway aas00770
Organism: Candidatus Amoebophilus asiaticus (Prokaryotes > Bacteria > Bacteroidota > Amoebophilus)
The steps and any description are KEGG's general ones. This genome's genes are matched to them by orthology.
Class: Metabolism > Metabolism of cofactors and vitamins

## Reactions
CoA + Apo-[acyl-carrier protein] => Acyl-carrier protein + Adenosine 3',5'-bisphosphate. CoA + Apo-[acyl-carrier protein] <=> Adenosine 3',5'-bisphosphate + Acyl-carrier protein (R01625, EC 2.7.8.-). Catalysed by 4'-phosphopantetheinyl transferase: Aasi_1143.
Pyruvate => (S)-2-Acetolactate. (S)-2-Acetolactate + CO2 <=> 2 Pyruvate (R00226, EC 2.2.1.6). Catalysed by acetolactate synthase I/II/III large subunit: Aasi_0114.
